# Cationic antimicrobial peptide (CAMP) resistance - Entomospira culicis
KEGG pathway ecul01503
Organism: Entomospira culicis (Prokaryotes > Bacteria > Spirochaetota > Entomospira)
Projected from a reference pathway through KEGG orthologs, so not all of it need apply to this organism.
Only part of this genome's gene assignments is listed here.
Class: Human Diseases > Drug resistance: antimicrobial

Genes:
  PVA46_01885: LysM peptidoglycan-binding domain-containing protein [K01448; EC 3.5.1.28]
  PVA46_03040: efflux RND transporter permease subunit [K18138]
